Organism: Poecile atricapillus. Proteins placed by automatic annotation (unreviewed entries).

Sub-pathway: D-glyceraldehyde 3-phosphate and acetaldehyde from 2-deoxy-alpha-D-ribose 1-phosphate
Step 2 of 2: deoxyribose-phosphate aldolase (EC 4.1.2.4). Genes: Dera (POEATR_R04551, A0A7K7R359)
  2-deoxy-D-ribose 5-phosphate = D-glyceraldehyde 3-phosphate + acetaldehyde [RHEA:12821]

Pathway: 2-deoxy-D-ribose 1-phosphate degradation (carbohydrate degradation) in Poecile atricapillus.
